Murein Recycling in Sphingobium japonicum UT26S
Subsystem of EMBL GEMs Sphingobium japonicum UT26S, a genome-scale metabolic model of Sphingobium japonicum UT26S. It holds 27 reactions and 20 genes.
The model file names no subsystems; reactions are grouped by the subsystem or pathway that their identifiers have in BiGG, VMH, KEGG or MetaCyc, so a group may be only a fragment of its pathway.

- L-alanine-D-glutamate ⇌ L-alanine-L-glutamate in the cytosol. L-alanyl-gamma-glutamate epimerase (EC 5.1.1.20), encoded by dgcA [WP_013039256_1].
- L-alanine-L-glutamate + H2O → L-Alanine + L-Glutamate in the cytosol. L-alanyl-gamma-L-glutamate peptidase (EC 3.4.13.18), no gene assigned.
- H2O + Three disacharide linked murein units (tetrapeptide crosslinked tetrapeptide (A2pm->D-ala) & tetrapeptide corsslinked tetrapeptide (A2pm->D-ala)) (middle of chain) → Three disacharide linked murein units (tetrapeptide crosslinked tetrapeptide (A2pm->D-ala), one uncrosslinked tetrapaptide) (middle of chain) in the periplasm. Murein D,D-endopeptidase (murein4px4px4p) (periplasm), no gene assigned.
- Three disacharide linked murein units (tetrapeptide crosslinked tetrapeptide (A2pm->D-ala), one uncrosslinked tetrapaptide) (middle of chain) → N-Acetyl-D-glucosamine(anhydrous)N-Acetylmuramyl-tetrapeptide + Two disacharide linked murein units, tetrapeptide corsslinked tetrapeptide (A2pm->D-ala) (middle of chain) in the periplasm. Murein lytic transglycosylase (murein4px4p4p) (periplasm), encoded by mltA [WP_013039322_1] or SJA_RS07850 [WP_013039991_1] or WP_013040059.1 or SJA_RS09500 [WP_013040301_1] or SJA_RS15510 [WP_013041365_1] or SJA_RS20345 [WP_013041719_1].
- N-Acetyl-D-glucosamine(anhydrous)N-Acetylmuramyl-tetrapeptide + H2O → L-alanine-D-glutamate-meso-2,6-diaminoheptanedioate-D-alanine + N-Acetyl-D-glucosamine(anhydrous)N-Acetylmuramic acid in the periplasm. N-Acetyl-D-glucosamine(anhydrous)N-Acetylmuramyl-tetrapeptide amidase (periplasm), encoded by SJA_RS03635 [WP_013039278_1].
- ATP [cytosol] + H2O [cytosol] + L-alanine-D-glutamate-meso-2,6-diaminoheptanedioate-D-alanine [periplasm] → L-alanine-D-glutamate-meso-2,6-diaminoheptanedioate-D-alanine [cytosol] + ADP [cytosol] + H+ [cytosol] + Phosphate [cytosol]. Tetrapeptide (LalaDgluMdapDala) transport via ABC system (periplasm), no gene assigned.
- L-alanine-D-glutamate-meso-2,6-diaminoheptanedioate-D-alanine + H2O → L-alanine-D-glutamate-meso-2,6-diaminoheptanedioate + D-Alanine in the cytosol. Tetrapeptide L,D-carboxypeptidase, encoded by WP_013039326.1.
- L-alanine-D-glutamate-meso-2,6-diaminoheptanedioate + ATP + UDP-N-acetylmuramate → ADP + H+ + Phosphate + UDP-N-acetylmuramoyl-L-alanyl-D-gamma-glutamyl-meso-2,6-diaminopimelate in the cytosol. UDP-N-acetylmuramate:L-alanyl-gamma-D-glutamyl-meso-diaminopimelate ligase, no gene assigned.
- N-Acetyl-D-glucosamine(anhydrous)N-Acetylmuramic acid [periplasm] + H+ [periplasm] → N-Acetyl-D-glucosamine(anhydrous)N-Acetylmuramic acid [cytosol] + H+ [cytosol]. GlcNAc-anhMurNAc transport in via proton symport (periplasm), encoded by SJA_RS10120 [WP_013040417_1].
- N-Acetyl-D-glucosamine(anhydrous)N-Acetylmuramic acid + H2O → N-Acetyl-D-glucosamine + 1,6-anhydrous-N-Acetylmuramate in the cytosol. N-Acetyl-D-glucosamine(anhydrous)N-Acetylmuramyl beta -1,4-N-acetylglucosaminidase, encoded by nagZ [WP_013040964_1].
- N-Acetyl-D-glucosamine + ATP → N-Acetyl-D-glucosamine 6-phosphate + ADP + H+ in the cytosol. N-acetylglucosamine kinase (EC 2.7.1.59), no gene assigned.
- 1,6-anhydrous-N-Acetylmuramate + ATP + H2O → N-acetylmuramate 6-phosphate + ADP + H+ in the cytosol. 1,6-anhydrous-N-Acetylmuramate kinase, encoded by SJA_RS06715 [WP_041385818_1].
- N-Acetyl-D-glucosamine(anhydrous)N-Acetylmuramyl-tetrapeptide [periplasm] + H+ [periplasm] → N-Acetyl-D-glucosamine(anhydrous)N-Acetylmuramyl-tetrapeptide [cytosol] + H+ [cytosol]. GlcNAc-anhMurNAc tetrapeptide transport in via proton symport (periplasm), encoded by SJA_RS10120 [WP_013040417_1].
- N-Acetyl-D-glucosamine(anhydrous)N-Acetylmuramyl-tetrapeptide + H2O → L-alanine-D-glutamate-meso-2,6-diaminoheptanedioate-D-alanine + N-Acetyl-D-glucosamine(anhydrous)N-Acetylmuramic acid in the cytosol. N-Acetyl-D-glucosamine(anhydrous)N-Acetylmuramyl-tetrapeptide amidase, encoded by SJA_RS04920 [WP_013039512_1].
- N-Acetyl-D-glucosamine(anhydrous)N-Acetylmuramyl-tetrapeptide + H2O → D-Alanine + N-Acetyl-D-glucosamine(anhydrous)N-Acetylmuramyl-tripeptide in the cytosol. N-Acetyl-D-glucosamine(anhydrous)N-Acetylmuramyl-tetrapeptide L,D-carboxypeptidase, encoded by WP_013039326.1.
- N-Acetyl-D-glucosamine(anhydrous)N-Acetylmuramyl-tripeptide + H2O → L-alanine-D-glutamate-meso-2,6-diaminoheptanedioate + N-Acetyl-D-glucosamine(anhydrous)N-Acetylmuramic acid in the cytosol. N-Acetyl-D-glucosamine(anhydrous)N-Acetylmuramyl-tripeptide amidase, encoded by SJA_RS04920 [WP_013039512_1].
- N-Acetyl-D-glucosamine(anhydrous)N-Acetylmuramyl-tripeptide + H2O → N-Acetyl-D-glucosamine + 1,6-anhydrous-N-Acetylmuramyl-tripeptide in the cytosol. N-Acetyl-D-glucosamine(anhydrous)N-Acetylmuramyl-tripeptide beta -1,4-N-acetylglucosaminidase, encoded by nagZ [WP_013040964_1].
- 1,6-anhydrous-N-Acetylmuramyl-tripeptide + H2O → L-alanine-D-glutamate-meso-2,6-diaminoheptanedioate + 1,6-anhydrous-N-Acetylmuramate in the cytosol. Anhydrous-N-Acetylmuramyl-tripeptide amidase, encoded by SJA_RS04920 [WP_013039512_1].
- N-Acetyl-D-glucosamine(anhydrous)N-Acetylmuramyl-tetrapeptide + H2O → N-Acetyl-D-glucosamine + 1,6-anhydrous-N-Acetylmuramyl-tetrapeptide in the cytosol. N-Acetyl-D-glucosamine(anhydrous)N-Acetylmuramyl-tetrapeptide beta -1,4-N-acetylglucosaminidase, encoded by nagZ [WP_013040964_1].
- 1,6-anhydrous-N-Acetylmuramyl-tetrapeptide + H2O → L-alanine-D-glutamate-meso-2,6-diaminoheptanedioate-D-alanine + 1,6-anhydrous-N-Acetylmuramate in the cytosol. Anhydrous-N-Acetylmuramyl-tetrapeptide amidase, encoded by SJA_RS04920 [WP_013039512_1].
- 1,6-anhydrous-N-Acetylmuramyl-tetrapeptide + H2O → D-Alanine + 1,6-anhydrous-N-Acetylmuramyl-tripeptide in the cytosol. Anhydrous-N-Acetylmuramyl-tetrapeptide L,D-carboxypeptidase, encoded by WP_013039326.1.
- H2O + Two disacharide linked murein units, tetrapeptide corsslinked tetrapeptide (A2pm->D-ala) (middle of chain) → Two linked disacharide tetrapeptide murein units (uncrosslinked, middle of chain) in the periplasm. Murein D,D-endopeptidase (murein4px4p) (periplasm), no gene assigned.
- Two linked disacharide tetrapeptide murein units (uncrosslinked, middle of chain) → 2 N-Acetyl-D-glucosamine(anhydrous)N-Acetylmuramyl-tetrapeptide in the periplasm. Murein lytic transglycosylase (murein4p4p) (periplasm), encoded by mltA [WP_013039322_1] or SJA_RS07850 [WP_013039991_1] or WP_013040059.1 or SJA_RS09500 [WP_013040301_1] or SJA_RS15510 [WP_013041365_1] or SJA_RS20345 [WP_013041719_1].
- H2O + Two disacharide linked murein units, pentapeptide corsslinked tripeptide (A2pm->A2pm) (middle of chain) → Two linked disacharide pentapeptide and tripeptide murein units (uncrosslinked, middle of chain) in the periplasm. Murein L,D-endopeptidase (murein5px3p) (periplasm), encoded by SJA_RS02930 [WP_013039172_1] or SJA_RS03720 [WP_013039291_1] or SJA_RS09675 [WP_013040343_1] or sppA [WP_013040545_1] or WP_013040849.1 or SJA_RS16235 [WP_013041478_1] or WP_081440660.1.
- Two linked disacharide tetrapeptide and tripeptide murein units (uncrosslinked, middle of chain) → N-Acetyl-D-glucosamine(anhydrous)N-Acetylmuramyl-tripeptide + N-Acetyl-D-glucosamine(anhydrous)N-Acetylmuramyl-tetrapeptide in the periplasm. Murein lytic transglycosylase (murein4p3p) (periplasm), encoded by mltA [WP_013039322_1] or SJA_RS07850 [WP_013039991_1] or WP_013040059.1 or SJA_RS09500 [WP_013040301_1] or SJA_RS15510 [WP_013041365_1] or SJA_RS20345 [WP_013041719_1].
- N-Acetyl-D-glucosamine(anhydrous)N-Acetylmuramyl-tripeptide [periplasm] + H+ [periplasm] → N-Acetyl-D-glucosamine(anhydrous)N-Acetylmuramyl-tripeptide [cytosol] + H+ [cytosol]. GlcNAc-anhMurNAc tripeptide transport in via proton symport (periplasm), encoded by SJA_RS10120 [WP_013040417_1].
- Two linked disacharide tripeptide murein units (uncrosslinked, middle of chain) → 2 N-Acetyl-D-glucosamine(anhydrous)N-Acetylmuramyl-tripeptide in the periplasm. Murein lytic transglycosylase (murein3p3p) (periplasm), encoded by mltA [WP_013039322_1] or SJA_RS07850 [WP_013039991_1] or WP_013040059.1 or SJA_RS09500 [WP_013040301_1] or SJA_RS15510 [WP_013041365_1] or SJA_RS20345 [WP_013041719_1].

Genes: WP_013039326.1, SJA_RS04920, nagZ, SJA_RS10120, SJA_RS03635, dgcA, SJA_RS06715, SJA_RS02930, SJA_RS03720, SJA_RS09675, sppA, WP_013040849.1, SJA_RS16235, WP_081440660.1, mltA, SJA_RS07850, WP_013040059.1, SJA_RS09500, SJA_RS15510, SJA_RS20345